EMBL GEMs Amycolatopsis australiensis DSM 44671: genome-scale metabolic model of Amycolatopsis australiensis DSM 44671
Built automatically with CarveMe from the RefSeq genome (Machado et al. 2018, PMID 30192979).

The model has 1816 reactions, 1263 metabolites and 1181 genes. Metabolites by compartment: cytosol 886, extracellular space 190, periplasm 187.
The model file names no subsystems; reactions are grouped by the subsystem or pathway that their identifiers have in BiGG, VMH, KEGG or MetaCyc, so a group may be only a fragment of its pathway.

Subsystems (reactions, genes):
- Exchange and demand reactions: 191, 0
- Transport, Inner Membrane: 147, 111
- Cofactor and Prosthetic Group Biosynthesis: 130, 129
- Cell Envelope Biosynthesis: 106, 60
- Alternate Carbon Metabolism: 103, 124
- Nucleotide Salvage Pathway: 102, 84
- Glycerophospholipid metabolism: 94, 24
- Transport: 92, 91
- Transport, Outer Membrane Porin: 53, 1
- Membrane Lipid Metabolism: 51, 40
- Arginine and proline metabolism: 43, 48
- Transport, extracellular: 38, 24
- Inorganic Ion Transport and Metabolism: 30, 21
- Murein Recycling: 23, 19
- Purine and Pyrimidine Biosynthesis: 23, 28
- Reactions with no subsystem: 23, 18
- Glycolysis / Gluconeogenesis: 21, 32
- Valine, leucine, and isoleucine metabolism: 19, 24
- Methionine Metabolism: 19, 16
- Tyrosine, Tryptophan, and Phenylalanine Metabolism: 19, 26
- Transport, Outer Membrane: 18, 1
- Oxidative Phosphorylation: 18, 44
- Aromatic Compounds Degradation, Toluene Pathway: 17, 7
- Histidine metabolism: 16, 22
- Folate Metabolism: 15, 16
- Threonine and Lysine Metabolism: 14, 23
- Carbohydrates and related molecules: 13, 8
- Membrane Metabolism: 13, 5
- Citric Acid Cycle: 12, 19
- Fatty Acid Metabolism: 12, 8
- Aromatic Compounds Degradation, B Ketoadipate pathway: 10, 13
- Pyruvate metabolism: 10, 16
- Glycine and Serine Metabolism: 10, 17
- Pentose phosphate pathway: 10, 13
- Murein Biosynthesis: 10, 6
- Cysteine Metabolism: 9, 15
- Alanine and Aspartate Metabolism: 9, 13
- Amino acids and related molecules: 9, 8
- 4 hydroxyphenylacetate catabolism: 8, 9
- Aromatic Compound degradation: 8, 8
- Redox Metabolism: 8, 12
- Phosphate and sulfur: 8, 1
- Vitamins and Cofactor Biosynthesis: 7, 5
- Nitrogen metabolism: 7, 7
- Glutamate metabolism: 7, 11
- Anaplerotic Reactions: 7, 8
- Tyrosine metabolism: 6, 8
- PHAs Metabolism: 6, 1
- Lipids: 6, 7
- Sulfur metabolism: 6, 4
- Lysine metabolism: 6, 7
- Fatty acid activation: 6, 8
- Xylan Metabolism: 6, 3
- Polyprenyl Metabolism: 5, 2
- Valine, leucine and isoleucine degradation: 5, 4
- Glucan Metabolism: 5, 4
- Pentose and glucuronate interconversions: 4, 5
- TCA cycle: 4, 8
- Methylglyoxal Metabolism: 4, 10
- Central Metabolism: 4, 9
- Galactose metabolism: 4, 3
- Glyoxylate Metabolism: 4, 4
- Lipopolysaccharide Biosynthesis / Recycling: 4, 0
- Aromatic Acid Breakdown: 3, 4
- Fatty Acid Degradation: 3, 9
- Riboflavin metabolism: 3, 4
- Propanoate metabolism: 3, 11
- Nucleotide Metabolism: 3, 3
- Glycerolipid metabolism: 3, 5
- Purine metabolism: 3, 4
- Other Amino Acid Metabolism: 3, 6
- Starch and sucrose metabolism: 3, 4
- Pyrimidine metabolism: 3, 2
- Membrane bioenergetics: 3, 1
- Glycine, serine, alanine, and threonine metabolism: 3, 3
- Fatty acid synthesis: 3, 2
- Fructose and mannose metabolism: 3, 4
- Mannan Metabolism: 3, 1
- Glycolysis: 2, 2
- Purine synthesis: 2, 1
- Coenzymes and prosthetic groups: 2, 2
- Amino Acid Metabolism: 2, 3
- 1 2 Propanediol Catabolism: 2, 2
- Glycine, serine and threonine metabolism: 2, 3
- Butanoate metabolism: 2, 4
- Glyoxylate and dicarboxylate metabolism: 2, 4
- Glutathione metabolism: 2, 3
- Putative Transporters: 2, 1
- Energy Metabolism: 2, 1
- Channel-type facilitator: 2, 2
- Laminarine Metabolism: 2, 3
- Mannitol Metabolism: 2, 1
- Sugar Metabolism: 2, 2
- NAD Metabolism: 2, 1
- Biomass and maintenance functions: 2, 3
- Gluconeogenesis: 2, 4
- Respiration: 2, 2
- Cofactor Metabolism: 2, 2
- Benzoate degradation: 1, 2
- Urea cycle and metabolism of amino groups: 1, 1
- Aminosugars metabolism: 1, 1
- Transport of unknown mechanism: 1, 0
- Thiamine metabolism: 1, 1
- IMP Biosynthesis: 1, 3
- Ubiquinone Biosynthesis: 1, 1
- Urea cycle/amino group metabolism: 1, 1
- Alternate Carbon and Nitrogen source, Amines and Polyamines Metabolism: 1, 2
- Folate biosynthesis: 1, 0
- UTP/CTP de novo Synthesis: 1, 1
- Cellulose Metabolism: 1, 1
- Methane metabolism: 1, 2
- Wood Ljungadhl Pathway: 1, 2
- Photosynthesis: 1, 0
- Respiratory chain: 1, 2
- One carbon pool by folate: 1, 2
- Calvin cycle/Pentose phosphate pathway: 1, 1
- Terpenoid backbone biosynthesis: 1, 1
- Fatty acid elongation: 1, 2
- Inositol phosphate metabolism: 1, 2
- Inositol Metabolism: 1, 2
- Nicotinate and nicotinamide metabolism: 1, 1
- Other: 1, 0
- Photorespiration/Glyoxylate Degredation: 1, 0
- CoA Biosynthesis: 1, 1
- Vitamin B6 metabolism: 1, 2
- Pyridoxine Metabolism: 1, 1
- Nucleotides: 1, 2
- Secondary transporters: 1, 0
- Oxidoreduction of electron transfer metabolites: 1, 1
- Cofactor and Prosthetic Group Metabolism: 1, 5
- Tryptophan metabolism: 1, 5
- Aminosugar metabolism: 1, 3

Biomass reaction Biomass reaction: 0.000215957 10-Formyltetrahydrofolate + 0.497466 L-Alanine + 0.000215957 S-Adenosyl-L-methionine + 0.286451 L-Arginine + 0.233442 L-Asparagine + 0.233442 L-Aspartate + 52.4155 ATP + 0.00504062 Calcium + 0.00504062 Chloride + 0.000557809 Coenzyme A + 9.68419e-05 Co2+ + 0.129292 CTP + 0.000686609 Cu2+ + 0.0886878 L-Cysteine + 0.0253397 DATP + 0.0261638 DCTP + 0.0261638 DGTP + 0.0253397 DTTP + 0.000215957 Flavin adenine dinucleotide oxidized + 0.00650293 Fe2+ + 0.00756142 Fe3+ + 0.254849 L-Glutamine + 0.254849 L-Glutamate + 0.59329 Glycine + 0.208303 GTP + 47.0666 H2O + 0.0917461 L-Histidine + 0.281354 L-Isoleucine + 0.189029 Potassium + 0.436303 L-Leucine + 0.332324 L-Lysine + 0.148832 L-Methionine + 0.00840103 Magnesium + 0.000215957 5,10-Methylenetetrahydrofolate + 0.000669178 Mn2+ + 9.68419e-05 Menaquinol 8 + 0.00177318 Nicotinamide adenine dinucleotide + 0.000432883 Nicotinamide adenine dinucleotide phosphate + 0.179414 L-Phenylalanine + 0.214074 L-Proline + 0.000215957 Pyridoxal 5'-phosphate + 0.000215957 Riboflavin + 0.208977 L-Serine + 0.004201 Sulfate + 0.000215957 5,6,7,8-Tetrahydrofolate + 0.000215957 Thiamine diphosphate + 0.245675 L-Threonine + 0.0550478 L-Tryptophan + 0.133541 L-Tyrosine + 0.0968419 Undecaprenyl-diphospho-N-acetylmuramoyl-(N-acetylglucosamine)-L-ala-D-glu-meso-2,6-diaminopimeloyl-D-ala-D-ala + 0.139553 UTP + 0.409798 L-Valine + 0.000330231 Zinc => 52.2462 ADP + 52.2462 H+ + 52.242 Phosphate + 0.749462 Diphosphate